Path2Models BMID000000142002: Biotin metabolism
Organism: Staphylococcus carnosus (strain TM300)
13 reactions and 11 genes.
The model assigns no subsystems; reactions are grouped by the KEGG pathway of their KEGG reaction, so a group may be only a fragment of its pathway. Arrows are two-way because the pipeline did not curate directions.

- H(+) + AMP + Holo-[carboxylase] <-> biotinyl-5'-AMP + Apo-[carboxylase] in the intracellular. Biotinyl-5'-AMP:apo-[carboxylase] ligase (AMP-forming) (EC 6.3.4.10, 6.3.4.11, 6.3.4.15, 6.3.4.9), encoded by Sca_1090.
- H(+) + ATP + biotin <-> diphosphate(3-) + biotinyl-5'-AMP in the intracellular. biotin:CoA ligase (AMP-forming) (EC 6.2.1.11, 6.3.4.10, 6.3.4.11, 6.3.4.15, 6.3.4.9), encoded by Sca_1090.
- 2 H(+) + dethiobiotin(1-) + 2 S-adenosyl-L-methionine + 2 e(-) + a sulfur acceptor <-> biotin + 2 5'-deoxyadenosine + 2 L-methionine zwitterion in the intracellular. dethiobiotin:sulfur sulfurtransferase (EC 2.8.1.6), encoded by Sca_2002.
- 3 H(+) + dethiobiotin(1-) + ADP + phosphate <-> 7,8-diaminononanoate cation + CO(2) + ATP in the intracellular. 7,8-Diaminononanoate:carbon-dioxide cyclo-ligase (EC 6.3.3.3), encoded by Sca_2224.
- CO(2) + holo-[acyl-carrier protein] + 3-Ketopimeloyl-[acp] methyl ester <-> carboxyacetyl-[acyl-carrier protein] + Glutaryl-[acp] methyl ester in the intracellular. glutaryl-[acp]-methyl-ester:malonyl-[acyl-carrier protein] C-acyltransferase (decarboxylating) (EC 2.3.1.179, 2.3.1.41), encoded by Sca_0585.
- H(+) + NADPH + Enoylglutaryl-[acp] methyl ester <-> NADP(+) + Glutaryl-[acp] methyl ester in the intracellular. glutaryl-[acp]-methyl-ester:NADP+ oxidoreductase (EC 1.3.1.10), encoded by Sca_0612.
- H(+) + NADPH + 3-Ketoglutaryl-[acp] methyl ester <-> NADP(+) + 3-Hydroxyglutaryl-[acp] methyl ester in the intracellular. 3-hydroxyglutaryl-[acp]-methyl-ester:NADP+ oxidoreductase (EC 1.1.1.100), encoded by Sca_0854 or Sca_0921 or Sca_2279 or Sca_2287.
- H2O + Enoylglutaryl-[acp] methyl ester <-> 3-Hydroxyglutaryl-[acp] methyl ester in the intracellular. 3-hydroxyglutaryl-[acp]-methyl-ester hydro-lyase (EC 4.2.1.59), encoded by Sca_1602.
- H(+) + NADPH + 3-Ketopimeloyl-[acp] methyl ester <-> NADP(+) + 3-Hydroxypimeloyl-[acp] methyl ester in the intracellular. 3-hydroxypimeloyl-[acp]-methyl-ester:NADP+ oxidoreductase (EC 1.1.1.100), encoded by Sca_0854 or Sca_0921 or Sca_2279 or Sca_2287.
- H2O + Enoylpimeloyl-[acp] methyl ester <-> 3-Hydroxypimeloyl-[acp] methyl ester in the intracellular. 3-hydroxypimeloyl-[acp]-methyl-ester hydro-lyase (EC 4.2.1.59), encoded by Sca_1602.
- H(+) + NADPH + Enoylpimeloyl-[acp] methyl ester <-> Pimelyl-[acyl-carrier protein] methyl ester + NADP(+) in the intracellular. pimelyl-[acyl-carrier protein]-methyl-ester:NADP+ oxidoreductase (EC 1.3.1.10), encoded by Sca_0612.
- CO(2) + holo-[acyl-carrier protein] + 3-Ketoglutaryl-[acp] methyl ester <-> carboxyacetyl-[acyl-carrier protein] + Malonyl-[acp] methyl ester in the intracellular. malonyl-[acyl-carrier protein]-methyl-ester:malonyl-[acyl-carrier protein] C-acyltransferase (EC 2.3.1.179, 2.3.1.41), encoded by Sca_0585.
- 8-amino-7-oxononanoic acid zwitterion + S-adenosyl-L-methionine <-> 7,8-diaminononanoate cation + S-adenosyl-4-methylthio-2-oxobutanoate in the intracellular. S-Adenosyl-L-methionine:8-amino-7-oxononanoate aminotransferase (EC 2.6.1.62), encoded by Sca_2223.

Genes: Sca_1090, Sca_2002, Sca_2224, Sca_2223, Sca_0854, Sca_0921, Sca_2279, Sca_2287, Sca_1602, Sca_0612, Sca_0585